Organism: Wujia chipingensis NSJ-4, genome GCF_014337155.1 (Clostridia); 9 of 14 orthologous groups of one pathway present.

- GlnS, Glutamyl-tRNA synthetase (COG0008; EC 6.1.1.17): H9Q76_RS03145 (WP_249321604.1, 484 aa), H9Q76_RS05535 (WP_021984302.1, 555 aa)
  tRNA(Glu) + L-glutamate + ATP = L-glutamyl-tRNA(Glu) + AMP + diphosphate
- HemA, Glutamyl-tRNA reductase (COG0373; EC 1.2.1.70): H9Q76_RS03875 (WP_249321694.1, 386 aa)
  (S)-4-amino-5-oxopentanoate + tRNA(Glu) + NADP(+) = L-glutamyl-tRNA(Glu) + NADPH + H(+)
- HemL, Glutamate-1-semialdehyde aminotransferase (COG0001; EC 5.4.3.8): H9Q76_RS03950 (WP_181985597.1, 423 aa)
  (S)-4-amino-5-oxopentanoate = 5-aminolevulinate
- HemB, Delta-aminolevulinic acid dehydratase (porphobilinogen synthase) (COG0113; EC 4.2.1.24): H9Q76_RS03945 (WP_118545987.1, 322 aa)
  2 5-aminolevulinate = porphobilinogen + 2 H2O + H(+)
- HemC, Porphobilinogen deaminase (COG0181; EC 2.5.1.61): H9Q76_RS03880 (WP_249321696.1, 494 aa)
  4 porphobilinogen + H2O = hydroxymethylbilane + 4 NH4(+)
- HemD, Uroporphyrinogen-III synthase (COG1587; EC 4.2.1.75): H9Q76_RS03940 (WP_021985885.1, 504 aa)
  hydroxymethylbilane = uroporphyrinogen III + H2O
- HemN, Coproporphyrinogen III oxidase, SAM-dependent (COG0635; EC 1.3.98.3): H9Q76_RS01625 (WP_249321878.1, 536 aa), H9Q76_RS07580 (WP_118373351.1, 399 aa)
  coproporphyrinogen III + 2 S-adenosyl-L-methionine = protoporphyrinogen IX + 2 5'-deoxyadenosine + 2 L-methionine + 2 CO2
- FldA, Protoporphyrinogen IX dehydrogenase (menaquionone) (COG0716; EC 1.3.5.3): H9Q76_RS04075 (WP_021984130.1, 143 aa), H9Q76_RS09935 (WP_249321042.1, 156 aa), H9Q76_RS11930 (WP_249321175.1, 165 aa)
  protoporphyrinogen IX + 3 a quinone = protoporphyrin IX + 3 a quinol
- CysG2, Siroheme synthase (precorrin-2 oxidase/ferrochelatase domain) (COG1648; EC 1.3.1.76): H9Q76_RS03880 (WP_249321696.1, 494 aa)
  precorrin-2 + NAD(+) = sirohydrochlorin + NADH + 2 H(+)
Not found in this genome: HemE (COG0407), HemF (COG0408), HemY (COG1232), HemJ (COG1981), HemH (COG0276)

Pathway or system: Heme biosynthesis.
